# pyrimidine degradation pathway

Organism: Ictidomys tridecemlineatus
Source: Rat Genome Database Pathway Ontology annotations
Evidence codes: ISO sequence orthology

Those enzymatic reactions involved in the degradation of pyrimidines.

Genes annotated directly (1):
- Dpys (dihydropyrimidinase): ISO PMID:8307005

Identifier: PW:0000864
Parent terms: is a pyrimidine metabolic pathway
